Organism: Triticum dicoccoides
Source: MapMan bin assignment (PLAZA 5.0)

Genes assigned to this bin (1):
- LOC119276492 (persulfide dioxygenase ETHE1 homolog, mitochondrial-like)

MapMan bin: Amino acid metabolism > degradation > cysteine > sulfur dioxygenase
Identifier: 4.2.6.2
Parent bin: Amino acid metabolism > degradation > cysteine
